Organism: Helianthus annuus
Source: SunflowerCyc enzyme list, placed on PMN pathways by enzyme name (computationally predicted pathway/genome database)

Reactions in order:
1. trans-caffeate + coenzyme A + ATP => (E)-caffeoyl-CoA + AMP + diphosphate (EC 6.2.1.12)
   no enzyme is linked to this step in the database
2. (E)-caffeoyl-CoA + L-quinate <=> chlorogenate + coenzyme A (EC 2.3.1)
   enzyme: hydroxycinnamoyl CoA quinate transferase, encoded by HanXRQChr05g0150681
3. D-glucarate + chlorogenate => 2-O-caffeoylglucarate + L-quinate (EC 2.3.1.98)
   enzyme: chlorogenic acid:glucaric acid O-caffeoyltransferase, encoded by HanXRQChr09g0255881

Genes (2): HanXRQChr05g0150681, HanXRQChr09g0255881

This is the pathway caffeoylglucarate biosynthesis

Identifier: PWY-6673
Pathway class: Phenylpropanoid Derivative Biosynthesis
Linked pathways: trans-caffeate -> phenylpropanoid biosynthesis, initial reactions
Evidence in the reference record: computational

Summary (from the reference record of this pathway):
In Solanum lycopersicum cotyledons, the major intermediates of phenylpropanoid metabolism are chlorogenic acid and 2-O-caffeoylglucarate. In quantitative analysis these two compounds appear to be in a precursor-product relation. Protein extracts of tomato cotyledons were able to catalyze the formation of caffeoylglucaric acid when chlorogenic acid was supplied as the acyl donor [PMID 16665274]. Glucaric acid is the oxidation product of glucose and 2-O-caffeoylglucarate is the acylated product. The biosynthesis of the hydrocinnamic acid esters has for long been thought be similar to the caffeic acid ester, the chlorogenic acid. Alternate routes of enzymic synthesis are being pursued such as the possibility of chlorogenic acid acting as an acyl donor molecule for caffeoyltransferases [PMID 16667263]. Leaves of Solanum lycopersicum plants accumulate caffeate esters with quinate, glucarate and galactarate. These esters are formed by the action of three enzymes; caffeate CoA ligase, caffeoyl-CoA quinate caffeoyltransferase and chlorogenate-glucarate caffeoyltransferase as shown in the above pathway [PMID 20880851].
